Organism: Calamus simplicifolius
Source: MapMan bin assignment (PLAZA 5.0)

Genes assigned to this bin (1):
- CALSI_Maker00010589

MapMan bin: Cell cycle organisation > cell cycle control > cyclin-dependent regulation > cyclin activities > cyclin (CYCJ)
Identifier: 13.1.1.1.6
Parent bin: Cell cycle organisation > cell cycle control > cyclin-dependent regulation > cyclin activities
